Pathway: Protein export - Streptomyces tendae
KEGG pathway stee03060
Organism: Streptomyces tendae (Prokaryotes > Bacteria > Actinomycetota > Streptomyces)
The steps and any description are KEGG's general ones. This genome's genes are matched to them by orthology.
Only part of this genome's gene assignments is listed here.
Class: Genetic Information Processing > Folding, sorting and degradation

The protein export is the active transport of proteins from the cytoplasm to the exterior of the cell, or to the periplasmic compartment in Gram-negative bacteria. The sec dependent pathway is the general protein export system that transports newly synthesized proteins into or across the cell membrane. The translocation channel is formed from a conserved trimeric membrane protein complex, called the Sec61/SecY complex. The twin-arginine translocation (Tat) pathway is another protein transport system that transports folded proteins in bacteria, archaea, and chloroplasts. Many Tat systems comprise three functionally different membrane proteins, TatA, TatB, and TatC, but TatA and TatE seem to have overlapping functions, with TatA having by far the more important role.

## Genes
  ffs (F3L20_30950): signal recognition particle 4.5S RNA [K01983]
  secA (F3L20_28260): preprotein translocase subunit SecA [K03070; EC 7.4.2.8]
  secD (F3L20_10295): preprotein translocase subunit SecD [K03072]
  secE (F3L20_03190): preprotein translocase subunit SecE [K03073]
  secF (F3L20_10300): preprotein translocase subunit SecF [K03074]
  secG (F3L20_23280): preprotein translocase subunit SecG [K03075]
  secY (F3L20_03450): preprotein translocase subunit SecY [K03076]
  secY (F3L20_19560): preprotein translocase subunit SecY [K03076]
  lepB (F3L20_07225): signal peptidase I [K03100; EC 3.4.21.89]
  lepB (F3L20_07230): signal peptidase I [K03100; EC 3.4.21.89]
  lepB (F3L20_07235): signal peptidase I [K03100; EC 3.4.21.89]
  lepB (F3L20_07240): signal peptidase I [K03100; EC 3.4.21.89]
  tatC (F3L20_09695): sec-independent protein translocase protein TatC [K03118]
  yajC (F3L20_10290): preprotein translocase subunit YajC [K03210]
  secD (F3L20_15495): SecD/SecF fusion protein [K12257]
